CDP-diacylglycerol biosynthesis in Solitalea koreensis

Class: Phospholipid metabolism. Proteins placed by automatic annotation (unreviewed entries).

Sub-pathway: CDP-diacylglycerol from sn-glycerol 3-phosphate
Step 3 of 3: phosphatidate cytidylyltransferase (EC 2.7.7.41). Genes: SAMN06265350_103108 (A0A521C1D3)
  a 1,2-diacyl-sn-glycero-3-phosphate + CTP + H(+) = a CDP-1,2-diacyl-sn-glycerol + diphosphate [RHEA:16229]
